L-serine biosynthesis in Avrilella dinanensis

Class: Amino-acid biosynthesis. Proteins placed by automatic annotation (unreviewed entries).

Sub-pathway: L-serine from 3-phospho-D-glycerate
Step 2 of 3: phosphoserine transaminase (EC 2.6.1.52). Genes: serC (CDL10_01915, A0A2M9R3G3)
  O-phospho-L-serine + 2-oxoglutarate = 3-phosphooxypyruvate + L-glutamate [RHEA:14329]
  4-(phosphooxy)-L-threonine + 2-oxoglutarate = (R)-3-hydroxy-2-oxo-4-phosphooxybutanoate + L-glutamate [RHEA:16573]
